Organism: Panicum hallii
Source: MapMan bin assignment (PLAZA 5.0)

Genes assigned to this bin (1):
- Pahal.2G366800

MapMan bin: RNA processing > organelle machinery > pre-mRNA splicing > mitochondrial RNA splicing > splicing factor (RUG3)
Identifier: 16.11.4.2.2
Parent bin: RNA processing > organelle machinery > pre-mRNA splicing > mitochondrial RNA splicing
